A KEGG organism pathway
Organism: Marmota marmota marmota (Alpine marmot) (Eukaryotes > Animals > Mammals > Rodents)
Derived from the reference map by orthology, which does not show that the pathway is active here.

## Interactions and regulation (reference wiring, genes placed by orthology)
- Key: -> activation, -| inhibition, => induced expression, =| repressed expression, --- binding, -+- dissociation, ..> indirect effect, -/- lost interaction, ... state change.
- Braf -> Map2k1/Map2k2 (phosphorylation)
- Map2k1/Map2k2 -> Mapk3/Mapk1 (phosphorylation)
- Mapk3/Mapk1 => Ccnd1; Cdk4
- Egf group (Egf, Fgf1, Fgf7, Fgf20, Fgf18, Fgf8, Fgf10, Fgf5, Fgf17, Fgf6, Fgf3, Fgf4, Fgf22, Fgf16, Fgf19, Fgf21, Fgf23, Pdgfa, Pdgfc, Pdgfd, Igf1, Hgf, 107142234 [FGF], 107161066 [FGF23]) -> Egfr group (Egfr, Fgfr1, Pdgfra, Igf1r, Pdgfrb, Met)
- Egfr group -> Hras/Kras/Nras
- Hras/Kras/Nras -> Braf/Raf1/Araf; Pik3cb group (Pik3cb, Pik3ca, Pik3cd, Pik3r1, Pik3r3, Pik3r2)
- Pik3cb group -> Akt3/Akt1/Akt2 via Phosphatidylinositol-3,4,5-trisphosphate
- Akt3/Akt1/Akt2 -| Bad
- Braf/Raf1/Araf -> Map2k1/Map2k2 (phosphorylation)
- Pten -/- Phosphatidylinositol-3,4,5-trisphosphate
- 107147876 [CDKN2A] -/- Mdm2/107153032 [MDM2]/107158442 [MDM2]
- Mdm2/107153032 [MDM2]/107158442 [MDM2] -| Tp53
- Tp53 => Cdkn1a
- Cdkn1a -| the complex of Cdk4/Cdk6 + Ccnd1
- the complex of Cdk4/Cdk6 + Ccnd1 phosphorylates Rb1
- Nras -> Braf/Raf1/Araf; Pik3cb group
- 107147876 [CDKN2A] -/- the complex of Cdk4/Cdk6 + Ccnd1
- Tp53 -/- Cdkn1a; Gadd45a/Gadd45b/Gadd45g; Bax; Bak1; Ddb2; Polk
- E2f1/E2f2/E2f3 -+- Rb1

## Genes
- Pik3cb (107143149): phosphatidylinositol 4,5-bisphosphate 3-kinase catalytic subunit beta isoform isoform X1 [K00922; EC 2.7.1.153]
- Pik3ca (107149519): phosphatidylinositol 4,5-bisphosphate 3-kinase catalytic subunit alpha isoform [K00922; EC 2.7.1.153]
- Pik3cd (107155522): phosphatidylinositol 4,5-bisphosphate 3-kinase catalytic subunit delta isoform isoform X1 [K00922; EC 2.7.1.153]
- Pten (107153335): phosphatidylinositol 3,4,5-trisphosphate 3-phosphatase and dual-specificity protein phosphatase PTEN isoform X1 [K01110; EC 3.1.3.16, 3.1.3.48, 3.1.3.67]
- Cdk4 (107140113): cyclin-dependent kinase 4 [K02089; EC 2.7.11.22]
- Cdk6 (107160066): cyclin-dependent kinase 6 [K02091; EC 2.7.11.22]
- Bad (107135974): bcl2-associated agonist of cell death [K02158]
- Bax (107151268): apoptosis regulator BAX isoform X1 [K02159]
- Pik3r1 (107139438): phosphatidylinositol 3-kinase regulatory subunit alpha isoform X2 [K02649]
- Pik3r3 (107141811): phosphatidylinositol 3-kinase regulatory subunit gamma [K02649]
- Pik3r2 (107145061): phosphatidylinositol 3-kinase regulatory subunit beta [K02649]
- Hras (107157108): GTPase HRas isoform X1 [K02833]
- Polk (107152268): DNA polymerase kappa isoform X1 [K03511; EC 2.7.7.7]
- Egf (107141390): LOW QUALITY PROTEIN: pro-epidermal growth factor [K04357]
- Fgf7 (107138118): fibroblast growth factor 7 [K04358]
- 107142234: fibroblast growth factor 4-like [K04358]
- Fgf20 (107142609): fibroblast growth factor 20 [K04358]
- Fgf18 (107147961): fibroblast growth factor 18 [K04358]
- Fgf8 (107149993): fibroblast growth factor 8 [K04358]
- Fgf10 (107151908): fibroblast growth factor 10 [K04358]
- Fgf5 (107153651): fibroblast growth factor 5 isoform X1 [K04358]
- Fgf17 (107153940): fibroblast growth factor 17 isoform X1 [K04358]
- Fgf6 (107154986): fibroblast growth factor 6 [K04358]
- Fgf3 (107156889): fibroblast growth factor 3 [K04358]
- Fgf4 (107156928): fibroblast growth factor 4 [K04358]
- Fgf22 (107157551): fibroblast growth factor 22 isoform X1 [K04358]
- Fgf16 (107159277): fibroblast growth factor 16 [K04358]
- Pdgfa (107155905): platelet-derived growth factor subunit A [K04359]
- Egfr (107146095): epidermal growth factor receptor isoform X1 [K04361; EC 2.7.10.1]
- Fgfr1 (107155394): fibroblast growth factor receptor 1 isoform X2 [K04362; EC 2.7.10.1]
- Pdgfra (107139238): platelet-derived growth factor receptor alpha [K04363; EC 2.7.10.1]
- Braf (107149118): serine/threonine-protein kinase B-raf isoform X7 [K04365; EC 2.7.11.1]
- Raf1 (107150090): RAF proto-oncogene serine/threonine-protein kinase isoform X2 [K04366; EC 2.7.11.1]
- Map2k1 (107138000): dual specificity mitogen-activated protein kinase kinase 1 isoform X1 [K04368; EC 2.7.12.2]
- Map2k2 (107157283): dual specificity mitogen-activated protein kinase kinase 2 [K04369; EC 2.7.12.2]
- Mapk3 (107146562): mitogen-activated protein kinase 3 [K04371; EC 2.7.11.24]
- Mapk1 (107154676): mitogen-activated protein kinase 1 [K04371; EC 2.7.11.24]
- Gadd45a (107146405): growth arrest and DNA damage-inducible protein GADD45 alpha [K04402]
- Gadd45b (107157267): growth arrest and DNA damage-inducible protein GADD45 beta [K04402]
- Gadd45g (107157608): growth arrest and DNA damage-inducible protein GADD45 gamma [K04402]
- Tp53 (107158007): cellular tumor antigen p53 [K04451]
- Akt3 (107140468): RAC-gamma serine/threonine-protein kinase isoform X2 [K04456; EC 2.7.11.1]
- Akt1 (107151082): RAC-alpha serine/threonine-protein kinase isoform X1 [K04456; EC 2.7.11.1]
- Akt2 (107151462): RAC-beta serine/threonine-protein kinase isoform X1 [K04456; EC 2.7.11.1]
- Ccnd1 (107156886): G1/S-specific cyclin-D1 [K04503]
- Igf1r (107148359): insulin-like growth factor 1 receptor [K05087; EC 2.7.10.1]
- Pdgfrb (107154281): platelet-derived growth factor receptor beta [K05089; EC 2.7.10.1]
- Met (107144489): hepatocyte growth factor receptor isoform X1 [K05099; EC 2.7.10.1]
- Pdgfc (107141288): platelet derived growth factor C/D [K05450]
- Pdgfd (107145711): platelet derived growth factor C/D [K05450]
- Igf1 (107139962): insulin-like growth factor I isoform X1 [K05459]
- Hgf (107144587): hepatocyte growth factor isoform X1 [K05460]
- Cdh1 (107151067): cadherin-1 [K05689]
- Rb1 (107141039): retinoblastoma-associated protein isoform X2 [K06618]
- E2f3 (107149286): transcription factor E2F3 [K06620]
- 107147876: cyclin-dependent kinase 4 inhibitor B-like [K06621]
- Cdkn1a (107143854): cyclin-dependent kinase inhibitor 1 [K06625]
- Mdm2 (107139728): E3 ubiquitin-protein ligase Mdm2 [K06643; EC 2.3.2.27]
- 107153032: E3 ubiquitin-protein ligase Mdm2-like [K06643; EC 2.3.2.27]
- 107158442: LOW QUALITY PROTEIN: E3 ubiquitin-protein ligase Mdm2-like [K06643; EC 2.3.2.27]
- Kras (107152729): GTPase KRas isoform X1 [K07827]
- Nras (107156178): GTPase NRas [K07828]
- Araf (107144326): serine/threonine-protein kinase A-Raf isoform X1 [K08845; EC 2.7.11.1]
- E2f2 (107141554): transcription factor E2F2 isoform X1 [K09389]
- Mitf (107150120): microphthalmia-associated transcription factor isoform X3 [K09455]
- Ddb2 (107135807): DNA damage-binding protein 2 isoform X1 [K10140]
- Bak1 (107143808): bcl-2 homologous antagonist/killer [K14021]
- E2f1 (107140105): transcription factor E2F1 [K17454]
- Fgf1 (107142266): fibroblast growth factor 1 isoform X2 [K18496]
- Fgf23 (107154988): fibroblast growth factor 23 [K22428]
- 107161066: fibroblast growth factor 23-like [K22428]
- Fgf21 (107151276): fibroblast growth factor 21 [K22429]
- Fgf19 (107156888): fibroblast growth factor 19 [K22603]

This pathway is Melanoma - Marmota marmota marmota (Alpine marmot).
KEGG pathway mmma05218
Class: Human Diseases > Cancer: specific types

Melanoma is a form of skin cancer that has a poor prognosis and which is on the rise in Western populations. Melanoma arises from the malignant transformation of pigment-producing cells, melanocytes. The only known environmental risk factor is exposure to ultraviolet (UV) light and in people with fair skin the risk is greatly increased. Melanoma pathogenesis is also driven by genetic factors. Oncogenic NRAS mutations activate both effector pathways Raf-MEK-ERK and PI3K-Akt. The Raf-MEK-ERK pathway may also be activated via mutations in the BRAF gene. The PI3K-Akt pathway may be activated through loss or mutation of the inhibitory tumor suppressor gene PTEN. These mutations arise early during melanoma pathogenesis and are preserved throughout tumor progression. Melanoma development has been shown to be strongly associated with inactivation of the p16INK4a/cyclin dependent kinases 4 and 6/retinoblastoma protein (p16INK4a/CDK4,6/pRb) and p14ARF/human double minute 2/p53 (p14ARF/HMD2/p53) tumor suppressor pathways. MITF and TP53 are implicated in further melanoma progression.
